Transport, extracellular in Aestuariivita atlantica 22II S11 z3
Subsystem of EMBL GEMs Aestuariivita atlantica 22II S11 z3, a genome-scale metabolic model of Aestuariivita atlantica 22II S11 z3. It holds 26 reactions and 12 genes.
The model file names no subsystems; reactions are grouped by the subsystem or pathway that their identifiers have in BiGG, VMH, KEGG or MetaCyc, so a group may be only a fragment of its pathway.

reaction | equation | compartment | EC | gene rule | PMID
ACACt2: Acetoacetate transport via proton symport | Acetoacetate [extracellular space] + H+ [extracellular space] <-> Acetoacetate [cytosol] + H+ [cytosol] | several | - | - | -
ACALDt: Acetaldehyde reversible transport | Acetaldehyde [extracellular space] <-> Acetaldehyde [cytosol] | several | - | none (spontaneous) | -
ARGt2r: L arganine reversible transport via proton symport | L-Arginine [extracellular space] + H+ [extracellular space] -> L-Arginine [cytosol] + H+ [cytosol] | several | - | WP_082176535.1 | -
ARGt5r: ARGtiDF | L-Arginine [extracellular space] <-> L-Arginine [cytosol] | several | - | WP_082176535.1 | -
BZt: Benzoate transport (diffusion) | Benzoate [extracellular space] <-> Benzoate [cytosol] | several | - | none (spontaneous) | -
CO2t: CO2 transporter via diffusion | CO2 [extracellular space] <-> CO2 [cytosol] | several | - | none (spontaneous) | -
ETHAt: Ethanolamine transport via diffusion  extracellular | Ethanolamine [extracellular space] <-> Ethanolamine [cytosol] | several | - | - | -
GLYALDt: Glyceraldehyde facilitated diffusion | D-Glyceraldehyde [extracellular space] <-> D-Glyceraldehyde [cytosol] | several | - | WP_082176346.1 | -
GLYCt: Glycerol transport via channel | Glycerol [cytosol] <-> Glycerol [extracellular space] | several | - | WP_082176346.1 | -
H2Ot: H2O transport via diffusion | H2O [extracellular space] <-> H2O [cytosol] | several | - | WP_082176346.1 (can also be spontaneous) | -
H2St | Hydrogen sulfide [extracellular space] <-> Hydrogen sulfide [cytosol] | several | - | none (spontaneous) | -
Kt2r: Potassium reversible transport  via proton symport | H+ [extracellular space] + Potassium [extracellular space] -> H+ [cytosol] + Potassium [cytosol] | several | - | WP_050529303.1 or WP_050531788.1 | -
LCTSt: Lactose transport via proton symport | H+ [extracellular space] + Lactose [extracellular space] <-> H+ [cytosol] + Lactose [cytosol] | several | - | - | -
LYSt5r: LYStiDF | L-Lysine [extracellular space] <-> L-Lysine [cytosol] | several | - | WP_082176535.1 | -
MELIBt2: Melibiose transport in via symport | H+ [extracellular space] + Melibiose [extracellular space] -> H+ [cytosol] + Melibiose [cytosol] | several | - | - | -
NACt: Nicotinic acid transport | Nicotinate [extracellular space] -> Nicotinate [cytosol] | several | - | - | -
NAt3_1: Sodium proton antiporter  HNA is 11 | Sodium [cytosol] + H+ [extracellular space] -> H+ [cytosol] + Sodium [extracellular space] | several | - | WP_050529522.1 or WP_050529523.1 or WP_050529524.1 or WP_050529525.1 or WP_050529526.1 | -
NH4t: Ammonia reversible transport | Ammonium [extracellular space] <-> Ammonium [cytosol] | several | - | WP_050530699.1 (can also be spontaneous) | -
NOt: NO transport (diffusion) | Nitric oxide [extracellular space] <-> Nitric oxide [cytosol] | several | - | - | -
O2t: O2 transport  diffusion | O2 [extracellular space] <-> O2 [cytosol] | several | - | none (spontaneous) | -
ORNt: Ornithine transport via diffusion | Ornithine [extracellular space] <-> Ornithine [cytosol] | several | - | WP_082176535.1 | -
PYDXNtr: Pyridoxine transport via diffusion | Pyridoxine [extracellular space] <-> Pyridoxine [cytosol] | several | - | - | -
SO4t4_2: SO4t4 2 | 2 Sodium [extracellular space] + Sulfate [extracellular space] -> 2 Sodium [cytosol] + Sulfate [cytosol] | several | - | WP_050531932.1 | -
SPMDt3: Spermidine transport out via proton antiport | Spermidine [cytosol] + H+ [extracellular space] -> H+ [cytosol] + Spermidine [extracellular space] | several | - | WP_050532103.1 | -
SUCCt2r: Succinate transport via proton symport | H+ [extracellular space] + Succinate [extracellular space] <-> H+ [cytosol] + Succinate [cytosol] | several | - | - | -
UREAt: Urea transport via facilitate diffusion | Urea [extracellular space] <-> Urea [cytosol] | several | - | WP_082176346.1 | -